A KEGG organism pathway
Organism: Blastococcus montanus (Prokaryotes > Bacteria > Actinomycetota > Blastococcus)
Projected from a reference pathway through KEGG orthologs, so not all of it need apply to this organism.
Only part of this genome's gene assignments is listed here.

## Reactions
  GTP => Formamidopyrimidine nucleoside triphosphate. GTP + H2O <=> Formamidopyrimidine nucleoside triphosphate (R00428, EC 3.5.4.16). Catalysed by GTP cyclohydrolase IA: folE (ABDB74_02440).
  Formamidopyrimidine nucleoside triphosphate => 2,5-Diaminopyrimidine nucleoside triphosphate. Formamidopyrimidine nucleoside triphosphate + H2O <=> 2,5-Diaminopyrimidine nucleoside triphosphate + Formate (R05046, EC 3.5.4.16). Catalysed by GTP cyclohydrolase IA: folE.
  2,5-Diaminopyrimidine nucleoside triphosphate <=> 2,5-Diamino-6-(5'-triphosphoryl-3',4'-trihydroxy-2'-oxopentyl)-amino-4-oxopyrimidine (R05048, EC 3.5.4.16). Catalysed by GTP cyclohydrolase IA: folE.
  2,5-Diamino-6-(5'-triphosphoryl-3',4'-trihydroxy-2'-oxopentyl)-amino-4-oxopyrimidine => 7,8-Dihydroneopterin 3'-triphosphate. 7,8-Dihydroneopterin 3'-triphosphate + H2O <=> 2,5-Diamino-6-(5'-triphosphoryl-3',4'-trihydroxy-2'-oxopentyl)-amino-4-oxopyrimidine (R04639, EC 3.5.4.16). Catalysed by GTP cyclohydrolase IA: folE.
  7,8-Dihydroneopterin => 6-(Hydroxymethyl)-7,8-dihydropterin. 7,8-Dihydroneopterin <=> Glycolaldehyde + 6-(Hydroxymethyl)-7,8-dihydropterin (R03504, EC 4.1.2.25). Catalysed by 7,8-dihydroneopterin aldolase/epimerase/oxygenase: folB (ABDB74_02450).
  6-(Hydroxymethyl)-7,8-dihydropterin => 6-Hydroxymethyl-7,8-dihydropterin diphosphate. ATP + 6-(Hydroxymethyl)-7,8-dihydropterin <=> AMP + 6-Hydroxymethyl-7,8-dihydropterin diphosphate (R03503, EC 2.7.6.3). Catalysed by 2-amino-4-hydroxy-6-hydroxymethyldihydropteridine diphosphokinase: folK (ABDB74_02455).
  6-(Hydroxymethyl)-7,8-dihydropterin => Dihydropteroate. 6-(Hydroxymethyl)-7,8-dihydropterin + 4-Aminobenzoate <=> Dihydropteroate + H2O (R03066, EC 2.5.1.15). Catalysed by dihydropteroate synthase: folP (ABDB74_02445).
  6-Hydroxymethyl-7,8-dihydropterin diphosphate => Dihydropteroate. 6-Hydroxymethyl-7,8-dihydropterin diphosphate + 4-Aminobenzoate <=> Diphosphate + Dihydropteroate (R03067, EC 2.5.1.15). Catalysed by dihydropteroate synthase: folP.
  GTP => (8S)-3',8-Cyclo-7,8-dihydroguanosine 5'-triphosphate. GTP + S-Adenosyl-L-methionine + Reduced acceptor <=> (8S)-3',8-Cyclo-7,8-dihydroguanosine 5'-triphosphate + 5'-Deoxyadenosine + L-Methionine + Acceptor (R09394, EC 4.1.99.22). Catalysed by GTP 3',8-cyclase: moaA (ABDB74_19980).
  (8S)-3',8-Cyclo-7,8-dihydroguanosine 5'-triphosphate => Precursor Z. (8S)-3',8-Cyclo-7,8-dihydroguanosine 5'-triphosphate + H2O <=> Precursor Z + Diphosphate (R11372, EC 4.6.1.17). Catalysed by cyclic pyranopterin monophosphate synthase: moaC (ABDB74_17920).
  7,8-Dihydroneopterin => 7,8-Dihydroxanthopterin. 7,8-Dihydroneopterin + Oxygen <=> 7,8-Dihydroxanthopterin + Formate + Glycolaldehyde (R11037, EC 1.13.11.81). Catalysed by 7,8-dihydroneopterin aldolase/epimerase/oxygenase: folB.
  7,8-Dihydroneopterin <=> 7,8-Dihydromonapterin (R11073, EC 5.1.99.8). Catalysed by 7,8-dihydroneopterin aldolase/epimerase/oxygenase: folB.
  4-Amino-4-deoxychorismate => 4-Aminobenzoate. 4-Amino-4-deoxychorismate <=> 4-Aminobenzoate + Pyruvate (R05553, EC 4.1.3.38). Catalysed by 4-amino-4-deoxychorismate lyase: ABDB74_18660.

The pathway described above: Folate biosynthesis - Blastococcus montanus
KEGG pathway bmon00790
Class: Metabolism > Metabolism of cofactors and vitamins
